One subsystem of 2508708.3 (emmamglass/ProbioticsAndWomensHealth), a genome-scale metabolic model of Lactobacillus mulieris: 6 reactions and 10 genes.
The model file names no subsystems; reactions are grouped by the subsystem or pathway that their identifiers have in BiGG, VMH, KEGG or MetaCyc, so a group may be only a fragment of its pathway.
The model names genes by KEGG entries, such as col:AM608_10115. These are probably homologs, not this organism's own genes.

1. 4-Carboxymuconolactone carboxy-lyase, EC 4.1.1.44
   4-Carboxymuconolactone + H+ => CO2 + 3-oxoadipate-enol-lactone  (cytosol)
   Genes: col:AM608_10115 or lje:BUE77_05780 or rsc:RCFBP_11121 or llj:LG36_0836

2. 4-Carboxymethylbut-3-en-4-olide enol-lactonohydrolase, EC 3.1.1.24
   3-oxoadipate-enol-lactone + H2O <=> 3-Oxoadipate + H+  (cytosol)
   Genes: lcr:LCRIS_00967 or hlm:DV707_12205

3. rxn03896, EC 6.2.1.-
   Hexahydrobenzoic acid + ATP + CoA => Cyclohexane-1-carboxyl-CoA + PPi + AMP + H+  (cytosol)
   Genes: kyr:CVV65_12200

4. 4-oxalocrotonate tautomerase, EC 5.3.2.-, 5.3.2.6
   2-Hydroxymuconate <=> 4-Oxalocrotonate  (cytosol)
   Genes: lje:BUE77_06970 or lros:LROSL1_0502

5. 4-Hydroxy-4-Methyl-2-Oxoglutarate Pyruvate-Lyase (Pyruvate-Forming), EC 4.1.3.17
   Parapyruvate <=> 2 Pyruvate  (cytosol)
   Genes: stre:GZL_00903

6. 4-Carboxy-4-Hydroxy-2-Oxoadipate Oxaloacetate-Lyase (Pyruvate-Forming), EC 4.1.3.17
   4-Carboxy-4-hydroxy-2-oxoadipate <=> Pyruvate + Oxaloacetate  (cytosol)
   Genes: stre:GZL_00903

Subsystem: Benzoate degradation